A KEGG organism pathway
Organism: Glutamicibacter mishrai (Prokaryotes > Bacteria > Actinomycetota > Glutamicibacter)
Derived from the reference map by orthology, which does not show that the pathway is active here.

Reaction sequence 1 (genes listed for only part of it):
1. GTP => 2,5-Diamino-6-(5-phospho-D-ribosylamino)pyrimidin-4(3H)-one. GTP + 4 H2O <=> Formate + 2,5-Diamino-6-(5-phospho-D-ribosylamino)pyrimidin-4(3H)-one + 2 Orthophosphate (R00425, EC 3.5.4.25). Catalysed by 3,4-dihydroxy 2-butanone 4-phosphate synthase / GTP cyclohydrolase II: ribB (NMP99_10095).
2. 2,5-Diamino-6-(5-phospho-D-ribosylamino)pyrimidin-4(3H)-one => 5-Amino-6-(5'-phosphoribosylamino)uracil. 2,5-Diamino-6-(5-phospho-D-ribosylamino)pyrimidin-4(3H)-one + H2O <=> 5-Amino-6-(5'-phosphoribosylamino)uracil + Ammonia (R03459, EC 3.5.4.26). Catalysed by diaminohydroxyphosphoribosylaminopyrimidine deaminase / 5-amino-6-(5-phosphoribosylamino)uracil reductase: ribD (NMP99_10105).
3. 5-Amino-6-(5'-phosphoribosylamino)uracil => 5-Amino-6-(5'-phospho-D-ribitylamino)uracil. 5-Amino-6-(5'-phospho-D-ribitylamino)uracil + NADP+ <=> 5-Amino-6-(5'-phosphoribosylamino)uracil + NADPH + H+ (R03458, EC 1.1.1.193). Catalysed by diaminohydroxyphosphoribosylaminopyrimidine deaminase / 5-amino-6-(5-phosphoribosylamino)uracil reductase: ribD.
4. 5-Amino-6-(5'-phospho-D-ribitylamino)uracil => 5-Amino-6-(1-D-ribitylamino)uracil. Reaction R07280. No gene is listed for this step.
5. New starting compound: D-Ribulose 5-phosphate => L-3,4-Dihydroxybutan-2-one 4-phosphate. D-Ribulose 5-phosphate <=> L-3,4-Dihydroxybutan-2-one 4-phosphate + Formate (R07281, EC 4.1.99.12). Catalysed by 3,4-dihydroxy 2-butanone 4-phosphate synthase / GTP cyclohydrolase II: ribB.
6. 5-Amino-6-(1-D-ribitylamino)uracil + L-3,4-Dihydroxybutan-2-one 4-phosphate => 6,7-Dimethyl-8-(D-ribityl)lumazine. 5-Amino-6-(1-D-ribitylamino)uracil + L-3,4-Dihydroxybutan-2-one 4-phosphate <=> 6,7-Dimethyl-8-(D-ribityl)lumazine + 2 H2O + Orthophosphate (R04457, EC 2.5.1.78). Catalysed by 6,7-dimethyl-8-ribityllumazine synthase: ribH (NMP99_10090), NMP99_05155.
7. 6,7-Dimethyl-8-(D-ribityl)lumazine => Riboflavin. 2 6,7-Dimethyl-8-(D-ribityl)lumazine <=> Riboflavin + 5-Amino-6-(1-D-ribitylamino)uracil (R00066, EC 2.5.1.9). Catalysed by riboflavin synthase: NMP99_10100.
8. Riboflavin => FMN. ATP + Riboflavin <=> ADP + FMN (R00549, EC 2.7.1.26). Catalysed by riboflavin kinase / FMN adenylyltransferase: NMP99_05570.
9. FMN => FAD. ATP + FMN <=> Diphosphate + FAD (R00161, EC 2.7.7.2). Catalysed by riboflavin kinase / FMN adenylyltransferase: NMP99_05570.

Further reactions:
FMN => Reduced FMN. Reduced FMN + NADP+ <=> FMN + NADPH + H+ (R05706, EC 1.5.1.38). Catalysed by FMN reductase: NMP99_03820.
Prenol => Dimethylallyl phosphate. Prenol + ATP <=> Dimethylallyl phosphate + ADP (R12897, EC 2.7.1.-). Catalysed by hydroxyethylthiazole kinase: thiM (NMP99_00350).

Compounds on the reference map, across all species:
FAD; GTP; FMN; D-Ribulose 5-phosphate; Dimethylallyl diphosphate; Riboflavin; Ribitol; Reduced riboflavin; 5-Amino-6-(5'-phosphoribosylamino)uracil; 2,5-Diamino-6-(5-phospho-D-ribosylamino)pyrimidin-4(3H)-one; FADH2; Prenol; Lumichrome; Reduced FMN; Dimethylbenzimidazole; 6,7-Dimethyl-8-(D-ribityl)lumazine; 5-Amino-6-(5'-phospho-D-ribitylamino)uracil; 5-Amino-6-(1-D-ribitylamino)uracil; 7-Hydroxy-6-methyl-8-ribityllumazine; L-3,4-Dihydroxybutan-2-one 4-phosphate; 2-Amino-5-formylamino-6-(5-phospho-D-ribosylamino)pyrimidin-4(3H)-one; 2,5-Diamino-6-(5-phospho-D-ribitylamino)pyrimidin-4(3H)-one; Dimethylallyl phosphate; Prenylated FMNH2

This pathway is Riboflavin metabolism - Glutamicibacter mishrai.
KEGG pathway gmi00740
Class: Metabolism > Metabolism of cofactors and vitamins

Related pathways:
Pentose phosphate pathway; Pentose and glucuronate interconversions; Purine metabolism; Porphyrin metabolism; Terpenoid backbone biosynthesis
